Pyrroloquinoline quinone biosynthesis in Falsigemmobacter intermedius

Class: Cofactor biosynthesis. Proteins placed by automatic annotation (unreviewed entries).

Member: pyrroloquinoline-quinone synthase (EC 1.3.3.11). Genes: pqqC (EP867_13440, A0A3S3U935)
  6-(2-amino-2-carboxyethyl)-7,8-dioxo-1,2,3,4,7,8-hexahydroquinoline-2,4-dicarboxylate + 3 O2 = pyrroloquinoline quinone + 2 H2O2 + 2 H2O + H(+) [RHEA:10692]
Member: PqqA peptide cyclase (EC 1.21.98.4). Genes: pqqE (EP867_13450, A0A3S3Y9E5)
  [PQQ precursor protein] + S-adenosyl-L-methionine = E-Y cross-linked-[PQQ precursor protein] + 5'-deoxyadenosine + L-methionine + H(+) [RHEA:56836]
Other members. Genes: pqqD (EP867_13445, A0A3S3USL0), pqqA (EP867_13430, A0A3S3VNV9), pqqB (EP867_13435, A0A444M9N9)
